Pathway: Peptidoglycan biosynthesis - Dokdonia sp. 4H-3-7-5
KEGG pathway kdi00550
Organism: Dokdonia sp. 4H-3-7-5 (Prokaryotes > Bacteria > Bacteroidota > Dokdonia)
Genes are placed on KEGG's reference pathway by orthology. The organism may not use every step.
Class: Metabolism > Glycan biosynthesis and metabolism

Reactions
* UDP-N-acetyl-alpha-D-glucosamine => UDP-N-acetyl-3-(1-carboxyvinyl)-D-glucosamine. Phosphoenolpyruvate + UDP-N-acetyl-alpha-D-glucosamine <=> UDP-N-acetyl-3-(1-carboxyvinyl)-D-glucosamine + Orthophosphate (R00660, EC 2.5.1.7). Catalysed by UDP-N-acetylglucosamine 1-carboxyvinyltransferase: Krodi_2147.
* UDP-N-acetyl-3-(1-carboxyvinyl)-D-glucosamine => UDP-N-acetylmuramate. UDP-N-acetylmuramate + NAD+ <=> UDP-N-acetyl-3-(1-carboxyvinyl)-D-glucosamine + NADH + H+ (R03191, EC 1.3.1.98). Catalysed by UDP-N-acetylmuramate dehydrogenase: Krodi_1787.
* UDP-N-acetylmuramate => UDP-N-acetylmuramoyl-L-alanine. ATP + UDP-N-acetylmuramate + L-Alanine <=> ADP + Orthophosphate + UDP-N-acetylmuramoyl-L-alanine (R03193, EC 6.3.2.8). Catalysed by UDP-N-acetylmuramate--alanine ligase: Krodi_1892.
* UDP-N-acetylmuramoyl-L-alanine => UDP-N-acetylmuramoyl-L-alanyl-D-glutamate. ATP + UDP-N-acetylmuramoyl-L-alanine + D-Glutamate <=> ADP + Orthophosphate + UDP-N-acetylmuramoyl-L-alanyl-D-glutamate (R02783, EC 6.3.2.9). Catalysed by UDP-N-acetylmuramoylalanine--D-glutamate ligase: Krodi_1889.
* UDP-N-acetylmuramoyl-L-alanyl-gamma-D-glutamyl-L-lysine + D-Alanyl-D-alanine => UDPMurNAc(oyl-L-Ala-D-gamma-Glu-L-Lys-D-Ala-D-Ala). ATP + UDP-N-acetylmuramoyl-L-alanyl-gamma-D-glutamyl-L-lysine + D-Alanyl-D-alanine <=> ADP + Orthophosphate + UDPMurNAc(oyl-L-Ala-D-gamma-Glu-L-Lys-D-Ala-D-Ala) (R04573, EC 6.3.2.10). Catalysed by UDP-N-acetylmuramoyl-tripeptide--D-alanyl-D-alanine ligase: Krodi_0581.
* UDPMurNAc(oyl-L-Ala-D-gamma-Glu-L-Lys-D-Ala-D-Ala) + di-trans,poly-cis-Undecaprenyl phosphate => MurAc(oyl-L-Ala-D-gamma-Glu-L-Lys-D-Ala-D-Ala)-diphospho-undecaprenol. UDPMurNAc(oyl-L-Ala-D-gamma-Glu-L-Lys-D-Ala-D-Ala) + di-trans,poly-cis-Undecaprenyl phosphate <=> UMP + MurAc(oyl-L-Ala-D-gamma-Glu-L-Lys-D-Ala-D-Ala)-diphospho-undecaprenol (R05629, EC 2.7.8.13). Catalysed by phospho-N-acetylmuramoyl-pentapeptide-transferase: Krodi_1888.
* MurAc(oyl-L-Ala-D-gamma-Glu-L-Lys-D-Ala-D-Ala)-diphospho-undecaprenol => Undecaprenyl-diphospho-N-acetylmuramoyl-(N-acetylglucosamine)-L-alanyl-gamma-D-glutamyl-L-lysyl-D-alanyl-D-alanine. MurAc(oyl-L-Ala-D-gamma-Glu-L-Lys-D-Ala-D-Ala)-diphospho-undecaprenol + UDP-N-acetyl-alpha-D-glucosamine <=> Undecaprenyl-diphospho-N-acetylmuramoyl-(N-acetylglucosamine)-L-alanyl-gamma-D-glutamyl-L-lysyl-D-alanyl-D-alanine + UDP (R05662, EC 2.4.1.227). Catalysed by UDP-N-acetylglucosamine--N-acetylmuramyl-(pentapeptide) pyrophosphoryl-undecaprenol N-acetylglucosamine transferase: Krodi_1891.
* UDP-N-acetylmuramoyl-L-alanyl-D-glutamate => UDP-N-acetylmuramoyl-L-alanyl-gamma-D-glutamyl-meso-2,6-diaminopimelate. ATP + UDP-N-acetylmuramoyl-L-alanyl-D-glutamate + meso-2,6-Diaminoheptanedioate <=> ADP + Orthophosphate + UDP-N-acetylmuramoyl-L-alanyl-gamma-D-glutamyl-meso-2,6-diaminopimelate (R02788, EC 6.3.2.13). Catalysed by UDP-N-acetylmuramoyl-L-alanyl-D-glutamate--2,6-diaminopimelate ligase: Krodi_1887.
* UDP-N-acetylmuramoyl-L-alanyl-gamma-D-glutamyl-meso-2,6-diaminopimelate + D-Alanyl-D-alanine => UDP-N-acetylmuramoyl-L-alanyl-D-glutamyl-6-carboxy-L-lysyl-D-alanyl-D-alanine. ATP + UDP-N-acetylmuramoyl-L-alanyl-gamma-D-glutamyl-meso-2,6-diaminopimelate + D-Alanyl-D-alanine <=> ADP + Orthophosphate + UDP-N-acetylmuramoyl-L-alanyl-D-glutamyl-6-carboxy-L-lysyl-D-alanyl-D-alanine (R04617, EC 6.3.2.10). Catalysed by UDP-N-acetylmuramoyl-tripeptide--D-alanyl-D-alanine ligase: Krodi_0581.
* UDP-N-acetylmuramoyl-L-alanyl-D-glutamyl-6-carboxy-L-lysyl-D-alanyl-D-alanine + di-trans,poly-cis-Undecaprenyl phosphate => Undecaprenyl-diphospho-N-acetylmuramoyl-L-alanyl-D-glutamyl-meso-2,6-diaminopimeloyl-D-alanyl-D-alanine. UDP-N-acetylmuramoyl-L-alanyl-D-glutamyl-6-carboxy-L-lysyl-D-alanyl-D-alanine + di-trans,poly-cis-Undecaprenyl phosphate <=> UMP + Undecaprenyl-diphospho-N-acetylmuramoyl-L-alanyl-D-glutamyl-meso-2,6-diaminopimeloyl-D-alanyl-D-alanine (R05630, EC 2.7.8.13). Catalysed by phospho-N-acetylmuramoyl-pentapeptide-transferase: Krodi_1888.
* Undecaprenyl-diphospho-N-acetylmuramoyl-L-alanyl-D-glutamyl-meso-2,6-diaminopimeloyl-D-alanyl-D-alanine => Undecaprenyl-diphospho-N-acetylmuramoyl-(N-acetylglucosamine)-L-alanyl-D-glutamyl-meso-2,6-diaminopimeloyl-D-alanyl-D-alanine. Undecaprenyl-diphospho-N-acetylmuramoyl-L-alanyl-D-glutamyl-meso-2,6-diaminopimeloyl-D-alanyl-D-alanine + UDP-N-acetyl-alpha-D-glucosamine <=> Undecaprenyl-diphospho-N-acetylmuramoyl-(N-acetylglucosamine)-L-alanyl-D-glutamyl-meso-2,6-diaminopimeloyl-D-alanyl-D-alanine + UDP (R05032, EC 2.4.1.227). Catalysed by UDP-N-acetylglucosamine--N-acetylmuramyl-(pentapeptide) pyrophosphoryl-undecaprenol N-acetylglucosamine transferase: Krodi_1891.
* UDP-N-acetyl-3-(1-carboxyvinyl)-D-glucosamine => UDP-N-acetylmuramate. UDP-N-acetylmuramate + NADP+ <=> UDP-N-acetyl-3-(1-carboxyvinyl)-D-glucosamine + NADPH + H+ (R03192, EC 1.3.1.98). Catalysed by UDP-N-acetylmuramate dehydrogenase: Krodi_1787.
* D-Alanine <=> D-Alanyl-D-alanine. ATP + 2 D-Alanine <=> ADP + Orthophosphate + D-Alanyl-D-alanine (R01150, EC 6.3.2.4). Catalysed by D-alanine-D-alanine ligase: Krodi_1966.
* trans,trans-Farnesyl diphosphate => di-trans,poly-cis-Undecaprenyl diphosphate. trans,trans-Farnesyl diphosphate + 8 Isopentenyl diphosphate <=> di-trans,poly-cis-Undecaprenyl diphosphate + 8 Diphosphate (R06447, EC 2.5.1.31). Catalysed by undecaprenyl diphosphate synthase: Krodi_0834.
* di-trans,poly-cis-Undecaprenyl diphosphate => di-trans,poly-cis-Undecaprenyl phosphate. di-trans,poly-cis-Undecaprenyl diphosphate + H2O <=> di-trans,poly-cis-Undecaprenyl phosphate + Orthophosphate (R05627, EC 3.6.1.27). Catalysed by undecaprenyl-diphosphatase: Krodi_1260; undecaprenyl-diphosphatase: Krodi_2029.

Other genes on the map
* Krodi_1908: glycosyl transferase family 51 [K05366; EC 2.4.99.28, 3.4.16.4]
* Krodi_1068: Peptidoglycan glycosyltransferase [K05366; EC 2.4.99.28, 3.4.16.4]
* Krodi_1417: penicillin-binding protein 1C [K05367; EC 2.4.99.28]
* Krodi_1650: Peptidoglycan glycosyltransferase [K05515; EC 3.4.16.4]
* Krodi_1886: Peptidoglycan glycosyltransferase [K03587; EC 3.4.16.4]
